# Photosynthesis - Indolivaga capnocytophagoides SMU001
KEGG pathway icn00195
Organism: Indolivaga capnocytophagoides SMU001
Genes are placed on KEGG's reference pathway by orthology. The organism may not use every step.
Only part of this genome's gene assignments is listed here.
Class: Metabolism > Energy metabolism

[Genes]
- atpA (DCPSUM001_03020): F-type H+/Na+-transporting ATPase subunit alpha [K02111; EC 7.1.2.2, 7.2.2.1]
- atpC (DCPSUM001_03080): F-type H+-transporting ATPase subunit epsilon [K02114]
